One subsystem of EMBL GEMs Prauserella marina DSM 45268, a genome-scale metabolic model of Prauserella marina DSM 45268: 132 reactions and 85 genes.
The model file names no subsystems; reactions are grouped by the subsystem or pathway that their identifiers have in BiGG, VMH, KEGG or MetaCyc, so a group may be only a fragment of its pathway.

1. 1,2 diacylglycerol transport via flipping (periplasm to cytoplasm, n-C12:0)
   1,2-Diacyl-sn-glycerol (didodecanoyl, n-C12:0) [periplasm] -> 1,2-Diacyl-sn-glycerol (didodecanoyl, n-C12:0) [cytosol]

2. 1,2 diacylglycerol transport via flipping (periplasm to cytoplasm, n-C14:0)
   1,2-Diacyl-sn-glycerol (ditetradecanoyl, n-C14:0) [periplasm] -> 1,2-Diacyl-sn-glycerol (ditetradecanoyl, n-C14:0) [cytosol]

3. 1,2 diacylglycerol transport via flipping (periplasm to cytoplasm, n-C14:1)
   1,2-Diacyl-sn-glycerol (ditetradec-7-enoyl, n-C14:1) [periplasm] -> 1,2-Diacyl-sn-glycerol (ditetradec-7-enoyl, n-C14:1) [cytosol]

4. 1,2 diacylglycerol transport via flipping (periplasm to cytoplasm, n-C16:0)
   1,2-Diacyl-sn-glycerol (dihexadecanoyl, n-C16:0) [periplasm] -> 1,2-Diacyl-sn-glycerol (dihexadecanoyl, n-C16:0) [cytosol]

5. 1,2 diacylglycerol transport via flipping (periplasm to cytoplasm, n-C16:1)
   1,2-Diacyl-sn-glycerol (dihexadec-9-enoyl, n-C16:1) [periplasm] -> 1,2-Diacyl-sn-glycerol (dihexadec-9-enoyl, n-C16:1) [cytosol]

6. 1,2 diacylglycerol transport via flipping (periplasm to cytoplasm, n-C18:0)
   1,2-Diacyl-sn-glycerol (dioctadecanoyl, n-C18:0) [periplasm] -> 1,2-Diacyl-sn-glycerol (dioctadecanoyl, n-C18:0) [cytosol]

7. 2-Acyl-sn-glycero-3-phosphatidate (n-C18:1) transporter via facilitated diffusion (periplasm)
   2-octadec-11-enoyl-sn-glycerol 3-phosphate [periplasm] -> 2-octadec-11-enoyl-sn-glycerol 3-phosphate [cytosol]

8. 2-Acyl-sn-glycero-3-phosphoethanolamine (n-C12:0) transporter via facilitated diffusion (periplasm)
   2-Acyl-sn-glycero-3-phosphoethanolamine (n-C12:0) [periplasm] -> 2-Acyl-sn-glycero-3-phosphoethanolamine (n-C12:0) [cytosol]

9. 2-Acyl-sn-glycero-3-phosphoethanolamine (n-C14:0) transporter via facilitated diffusion (periplasm)
   2-Acyl-sn-glycero-3-phosphoethanolamine (n-C14:0) [periplasm] -> 2-Acyl-sn-glycero-3-phosphoethanolamine (n-C14:0) [cytosol]

10. 2-Acyl-sn-glycero-3-phosphoethanolamine (n-C14:1) transporter via facilitated diffusion (periplasm)
   2-Acyl-sn-glycero-3-phosphoethanolamine (n-C14:1) [periplasm] -> 2-Acyl-sn-glycero-3-phosphoethanolamine (n-C14:1) [cytosol]

11. 2-Acyl-sn-glycero-3-phosphoethanolamine (n-C16:0) transporter via facilitated diffusion (periplasm)
   2-Acyl-sn-glycero-3-phosphoethanolamine (n-C16:0) [periplasm] -> 2-Acyl-sn-glycero-3-phosphoethanolamine (n-C16:0) [cytosol]

12. 2-Acyl-sn-glycero-3-phosphoethanolamine (n-C16:1) transporter via facilitated diffusion (periplasm)
   2-Acyl-sn-glycero-3-phosphoethanolamine (n-C16:1) [periplasm] -> 2-Acyl-sn-glycero-3-phosphoethanolamine (n-C16:1) [cytosol]

13. 2-Acyl-sn-glycero-3-phosphoethanolamine (n-C18:0) transporter via facilitated diffusion (periplasm)
   2-Acyl-sn-glycero-3-phosphoethanolamine (n-C18:0) [periplasm] -> 2-Acyl-sn-glycero-3-phosphoethanolamine (n-C18:0) [cytosol]

14. 2-Acyl-sn-glycero-3-phosphoethanolamine (n-C18:1) transporter via facilitated diffusion (periplasm)
   2-Acyl-sn-glycero-3-phosphoethanolamine (n-C18:1) [periplasm] -> 2-Acyl-sn-glycero-3-phosphoethanolamine (n-C18:1) [cytosol]

15. 2-Acyl-sn-glycero-3-phosphoglycerol (n-C12:0) transporter via facilitated diffusion (periplasm)
   2-Acyl-sn-glycero-3-phosphoglycerol (n-C12:0) [periplasm] -> 2-Acyl-sn-glycero-3-phosphoglycerol (n-C12:0) [cytosol]

16. 2-Acyl-sn-glycero-3-phosphoglycerol (n-C14:0) transporter via facilitated diffusion (periplasm)
   2-Acyl-sn-glycero-3-phosphoglycerol (n-C14:0) [periplasm] -> 2-Acyl-sn-glycero-3-phosphoglycerol (n-C14:0) [cytosol]

17. 2-Acyl-sn-glycero-3-phosphoglycerol (n-C14:1) transporter via facilitated diffusion (periplasm)
   2-Acyl-sn-glycero-3-phosphoglycerol (n-C14:1) [periplasm] -> 2-Acyl-sn-glycero-3-phosphoglycerol (n-C14:1) [cytosol]

18. 2-Acyl-sn-glycero-3-phosphoglycerol (n-C16:0) transporter via facilitated diffusion (periplasm)
   2-Acyl-sn-glycero-3-phosphoglycerol (n-C16:0) [periplasm] -> 2-Acyl-sn-glycero-3-phosphoglycerol (n-C16:0) [cytosol]

19. 2-Acyl-sn-glycero-3-phosphoglycerol (n-C16:1) transporter via facilitated diffusion (periplasm)
   2-Acyl-sn-glycero-3-phosphoglycerol (n-C16:1) [periplasm] -> 2-Acyl-sn-glycero-3-phosphoglycerol (n-C16:1) [cytosol]

20. 2-Acyl-sn-glycero-3-phosphoglycerol (n-C18:0) transporter via facilitated diffusion (periplasm)
   2-Acyl-sn-glycero-3-phosphoglycerol (n-C18:0) [periplasm] -> 2-Acyl-sn-glycero-3-phosphoglycerol (n-C18:0) [cytosol]

21. 2-Acyl-sn-glycero-3-phosphoglycerol (n-C18:1) transporter via facilitated diffusion (periplasm)
   2-Acyl-sn-glycero-3-phosphoglycerol (n-C18:1) [periplasm] -> 2-Acyl-sn-glycero-3-phosphoglycerol (n-C18:1) [cytosol]

22. 2DHGLCNkt tpp
   H+ [periplasm] + 2-Dehydro-D-gluconate [periplasm] -> H+ [cytosol] + 2-Dehydro-D-gluconate [cytosol]

23. 4-hydroxybenzoaldehyde transport in via proton symport  (periplasm)
   H+ [periplasm] + 4-Hydroxybenzaldehyde [periplasm] -> H+ [cytosol] + 4-Hydroxybenzaldehyde [cytosol]

24. 4 hydroxyphenylacetate transport in via proton symport periplasm
   H+ [periplasm] + 4-Hydroxyphenylacetate [periplasm] -> H+ [cytosol] + 4-Hydroxyphenylacetate [cytosol]
   Genes: WP_091797784.1 or WP_091798258.1 or WP_094168476.1

25. 5-Dehydro-D-gluconate transport via proton symport, reversible (periplasm)
   5-Dehydro-D-gluconate [periplasm] + H+ [periplasm] <-> 5-Dehydro-D-gluconate [cytosol] + H+ [cytosol]
   Genes: WP_091796083.1

26. N-acetylneuraminate proton symport (periplasm)
   N-Acetylneuraminate [periplasm] + H+ [periplasm] -> N-Acetylneuraminate [cytosol] + H+ [cytosol]
   Genes: WP_091794892.1

27. Acetate reversible transport via proton symport (periplasm)
   Acetate [periplasm] + H+ [periplasm] <-> Acetate [cytosol] + H+ [cytosol]
   Genes: WP_091794818.1

28. Na+/Acetate symport (periplasm)
   Acetate [periplasm] + Sodium [periplasm] <-> Acetate [cytosol] + Sodium [cytosol]
   Genes: WP_091794818.1

29. Adenine transport via proton symport (reversible) (periplasm)
   Adenine [periplasm] + H+ [periplasm] <-> Adenine [cytosol] + H+ [cytosol]
   Genes: WP_091803946.1

30. 2-oxoglutarate reversible transport via symport (periplasm)
   2-Oxoglutarate [periplasm] + H+ [periplasm] <-> 2-Oxoglutarate [cytosol] + H+ [cytosol]
   Genes: WP_091794924.1

31. D-alanyl-D-alanine (DalaDala) transport via ABC system (periplasm)
   ATP [cytosol] + H2O [cytosol] + D-Alanyl-D-alanine [periplasm] -> ADP [cytosol] + D-Alanyl-D-alanine [cytosol] + H+ [cytosol] + Phosphate [cytosol]
   Genes: (WP_091800962.1 and WP_091802378.1 and WP_091802719.1 and WP_091802720.1 and WP_091802727.1) or (WP_091802378.1 and WP_091802719.1 and WP_091802720.1 and WP_091802727.1 and WP_091804971.1) or (WP_091804857.1 and WP_091804971.1 and WP_091804973.1 and WP_091807693.1 and WP_091807967.1)

32. L-arginine transport via ABC system (periplasm), EC 3.6.3.21
   ATP [cytosol] + H2O [cytosol] + L-Arginine [periplasm] -> ADP [cytosol] + L-Arginine [cytosol] + H+ [cytosol] + Phosphate [cytosol]
   Genes: WP_091806845.1 and WP_091806846.1

33. Arsenite transporter via sodium antiport (periplasm)
   Arsenite [cytosol] + Sodium [periplasm] -> Sodium [cytosol] + Arsenite [periplasm]
   Genes: WP_091795471.1

34. L-aspartate transport in via proton symport (periplasm)
   L-Aspartate [periplasm] + H+ [periplasm] -> L-Aspartate [cytosol] + H+ [cytosol]
   Genes: WP_091810534.1

35. Butanesulfonate transport via ABC system (periplasm)
   ATP [cytosol] + H2O [cytosol] + Butanesulfonate [periplasm] -> ADP [cytosol] + Butanesulfonate [cytosol] + H+ [cytosol] + Phosphate [cytosol]
   Genes: (WP_091797963.1 and WP_091797968.1 and WP_091798829.1) or (WP_091804975.1 and WP_091804977.1 and WP_091804979.1)

36. Butyrate transport via proton symport, reversible (periplasm)
   Butyrate (n-C4:0) [periplasm] + H+ [periplasm] <-> Butyrate (n-C4:0) [cytosol] + H+ [cytosol]
   Genes: WP_091794818.1

37. Butyrate transport via sodium symport (periplasm)
   Butyrate (n-C4:0) [periplasm] + Sodium [periplasm] -> Butyrate (n-C4:0) [cytosol] + Sodium [cytosol]
   Genes: WP_091794818.1

38. Calcium transport via ABC system (periplasm), EC 3.6.3.8
   ATP [cytosol] + H2O [cytosol] + Calcium [periplasm] -> ADP [cytosol] + Calcium [cytosol] + H+ [cytosol] + Phosphate [cytosol]
   Genes: WP_091806991.1

39. L-Cysteinylglycine (Cys-Gly) transport via ABC system (periplasm)
   ATP [cytosol] + H2O [cytosol] + Cys-Gly [periplasm] -> ADP [cytosol] + Cys-Gly [cytosol] + H+ [cytosol] + Phosphate [cytosol]
   Genes: (WP_091800962.1 and WP_091802378.1 and WP_091802719.1 and WP_091802720.1 and WP_091802727.1) or (WP_091802378.1 and WP_091802719.1 and WP_091802720.1 and WP_091802727.1 and WP_091804971.1)

40. Choline transport via proton symport (periplasm)
   Choline [periplasm] + H+ [periplasm] -> Choline [cytosol] + H+ [cytosol]
   Genes: WP_091802407.1

41. D-carnitine outward transport (H+ antiport)
   D-Carnitine [periplasm] + H+ [periplasm] <-> D-Carnitine [cytosol] + H+ [cytosol]
   Genes: WP_091808282.1

42. L-carnitine outward transport (H+ antiport)
   L-Carnitine [periplasm] + H+ [periplasm] <-> L-Carnitine [cytosol] + H+ [cytosol]
   Genes: WP_091808282.1

43. Crotonobetaine transport via ABC system (periplasm)
   ATP [cytosol] + H2O [cytosol] + Crotonobetaine [periplasm] -> ADP [cytosol] + Crotonobetaine [cytosol] + H+ [cytosol] + Phosphate [cytosol]

44. Cronobetaine outward transport (H+ antiport)
   Crotonobetaine [periplasm] + H+ [periplasm] <-> Crotonobetaine [cytosol] + H+ [cytosol]
   Genes: WP_091808282.1

45. L-cysteine export via facilitated transport
   L-Cysteine [cytosol] -> L-Cysteine [periplasm]
   Genes: WP_091802733.1

46. D-lactate transport via proton symport (periplasm)
   H+ [periplasm] + D-Lactate [periplasm] <-> H+ [cytosol] + D-Lactate [cytosol]
   Genes: WP_091803623.1

47. Fatty-acid--CoA ligase (butanoate transport via vectoral Co-A coupling)
   ATP [cytosol] + CoA [cytosol] + Butyrate (n-C4:0) [periplasm] + H+ [periplasm] -> AMP [cytosol] + Butanoyl-CoA [cytosol] + H+ [cytosol] + Diphosphate [cytosol]
   Genes: WP_091801219.1

48. Iron (II) transport via ABC system (GTP) (periplasm)
   GTP [cytosol] + H2O [cytosol] + Fe2+ [periplasm] -> Fe2+ [cytosol] + GDP [cytosol] + H+ [cytosol] + Phosphate [cytosol]
   Genes: WP_091807898.1

49. Iron (III) transport via ABC system (GTP) (periplasm)
   GTP [cytosol] + H2O [cytosol] + Fe3+ [periplasm] -> Fe3+ [cytosol] + GDP [cytosol] + H+ [cytosol] + Phosphate [cytosol]
   Genes: WP_091807898.1

50. Enterochelin transport2 via ABC system periplasm
   ATP [cytosol] + Enterochelin [cytosol] + H2O [cytosol] -> ADP [cytosol] + H+ [cytosol] + Phosphate [cytosol] + Enterochelin [periplasm]
   Genes: WP_091809383.1

51. Enterochelin transport (secretion)
   Enterochelin [cytosol] + H+ [periplasm] -> H+ [cytosol] + Enterochelin [periplasm]
   Genes: WP_091809552.1

52. L-galactonate transport via proton symport (periplasm)
   L-Galactonate [periplasm] + H+ [periplasm] -> L-Galactonate [cytosol] + H+ [cytosol]
   Genes: WP_091798258.1 or WP_091810527.1

53. D-galactose transport in via proton symport (periplasm)
   D-Galactose [periplasm] + H+ [periplasm] -> D-Galactose [cytosol] + H+ [cytosol]
   Genes: WP_091804909.1 or WP_091807473.1

54. D-gluconate transport via proton symport, reversible (periplasm)
   D-Gluconate [periplasm] + H+ [periplasm] <-> D-Gluconate [cytosol] + H+ [cytosol]
   Genes: WP_091796083.1 or WP_091807467.1 or WP_091807604.1

55. D-glucarate transport via proton symport, reversible (periplasm)
   D-Glucarate [periplasm] + H+ [periplasm] <-> D-Glucarate [cytosol] + H+ [cytosol]
   Genes: WP_091795669.1

56. D-glucose transport in via proton symport (periplasm)
   D-Glucose [periplasm] + H+ [periplasm] -> D-Glucose [cytosol] + H+ [cytosol]
   Genes: WP_091799440.1 or WP_091804909.1 or WP_091807473.1

57. D-glucuronate transport via proton symport, reversible (periplasm)
   D-Glucuronate [periplasm] + H+ [periplasm] <-> D-Glucuronate [cytosol] + H+ [cytosol]
   Genes: WP_091803734.1

58. L-glutamate transport via proton symport, reversible (periplasm)
   L-Glutamate [periplasm] + H+ [periplasm] <-> L-Glutamate [cytosol] + H+ [cytosol]
   Genes: WP_091810534.1

59. Glycine betaine transport via proton symport (periplasm)
   Glycine betaine [periplasm] + H+ [periplasm] -> Glycine betaine [cytosol] + H+ [cytosol]
   Genes: WP_091808282.1

60. Glycolate transport via proton symport, reversible (periplasm)
   Glycolate [periplasm] + H+ [periplasm] <-> Glycolate [cytosol] + H+ [cytosol]
   Genes: WP_091803623.1

61. Glycolate transport via sodium symport (periplasm)
   Glycolate [periplasm] + Sodium [periplasm] -> Glycolate [cytosol] + Sodium [cytosol]
   Genes: WP_091794818.1

62. H2O transport via diffusion (periplasm)
   H2O [periplasm] <-> H2O [cytosol]
   Genes: none (spontaneous)

63. Hexanoate transport via proton symport, reversible (periplasm)
   H+ [periplasm] + Hexanoate (n-C6:0) [periplasm] <-> H+ [cytosol] + Hexanoate (n-C6:0) [cytosol]

64. L-histidine transport via ABC system (periplasm), EC 3.6.3.21
   ATP [cytosol] + H2O [cytosol] + L-Histidine [periplasm] -> ADP [cytosol] + H+ [cytosol] + L-Histidine [cytosol] + Phosphate [cytosol]
   Genes: (WP_091806845.1 and WP_091806846.1) or (WP_091806933.1 and WP_091806936.1 and WP_091806938.1 and WP_091806940.1 and WP_091806942.1)

65. ICITt kt
   H+ [periplasm] + Isocitrate [periplasm] <-> H+ [cytosol] + Isocitrate [cytosol]
   Genes: WP_091797991.1

66. L-idonate transport via proton symport, reversible (periplasm), EC 3.6.3
   H+ [periplasm] + L-Idonate [periplasm] <-> H+ [cytosol] + L-Idonate [cytosol]
   Genes: WP_091796083.1

67. L-isoleucine transport via ABC system (periplasm)
   ATP [cytosol] + H2O [cytosol] + L-Isoleucine [periplasm] -> ADP [cytosol] + H+ [cytosol] + L-Isoleucine [cytosol] + Phosphate [cytosol]
   Genes: (WP_091798134.1 and WP_091806097.1 and WP_091806100.1 and WP_091809744.1 and WP_091809746.1) or (WP_091809730.1 and WP_091809732.1 and WP_091809734.1 and WP_091809744.1 and WP_091809746.1)

68. L-isoleucine reversible transport via proton symport (periplasm)
   H+ [periplasm] + L-Isoleucine [periplasm] <-> H+ [cytosol] + L-Isoleucine [cytosol]

69. Na+/myo-inositol symporter (periplasm)
   Myo-Inositol [periplasm] + Sodium [periplasm] -> Myo-Inositol [cytosol] + Sodium [cytosol]
   Genes: WP_091806859.1

70. Lactose transport via proton aniport (periplasm)
   Lactose [cytosol] + H+ [periplasm] -> H+ [cytosol] + Lactose [periplasm]
   Genes: WP_091795481.1

71. L-leucine transport via ABC system (periplasm)
   ATP [cytosol] + H2O [cytosol] + L-Leucine [periplasm] -> ADP [cytosol] + H+ [cytosol] + L-Leucine [cytosol] + Phosphate [cytosol]
   Genes: (WP_091798134.1 and WP_091806097.1 and WP_091806100.1 and WP_091809744.1 and WP_091809746.1) or (WP_091798946.1 and WP_091804747.1 and WP_091809730.1 and WP_091809734.1 and WP_091809744.1) or (WP_091798946.1 and WP_091809730.1 and WP_091809732.1 and WP_091809734.1 and WP_091809744.1) or (WP_091806933.1 and WP_091806936.1 and WP_091806938.1 and WP_091806940.1 and WP_091806942.1) or (WP_091809730.1 and WP_091809732.1 and WP_091809734.1 and WP_091809744.1 and WP_091809746.1)

72. L-leucine reversible transport via proton symport (periplasm)
   H+ [periplasm] + L-Leucine [periplasm] <-> H+ [cytosol] + L-Leucine [cytosol]

73. L-lactate reversible transport via proton symport (periplasm)
   H+ [periplasm] + L-Lactate [periplasm] <-> H+ [cytosol] + L-Lactate [cytosol]
   Genes: WP_091803623.1

74. Manganese (Mn+2) transport in via proton symport (periplasm)
   H+ [periplasm] + Mn2+ [periplasm] -> H+ [cytosol] + Mn2+ [cytosol]
   Genes: WP_091804098.1 or (WP_091797274.1 and WP_091797277.1 and WP_091798820.1)

75. Methanesulfonate transport via ABC system (periplasm)
   ATP [cytosol] + H2O [cytosol] + Methanesulfonate [periplasm] -> ADP [cytosol] + H+ [cytosol] + Methanesulfonate [cytosol] + Phosphate [cytosol]
   Genes: (WP_091797963.1 and WP_091797968.1 and WP_091798829.1) or (WP_091804975.1 and WP_091804977.1 and WP_091804979.1)

76. Phosphatidate transport via ABC system (n-C12:0, periplasm)
   ATP [cytosol] + H2O [cytosol] + 1,2-didodecanoyl-sn-glycerol 3-phosphate [cytosol] -> ADP [cytosol] + H+ [cytosol] + Phosphate [cytosol] + 1,2-didodecanoyl-sn-glycerol 3-phosphate [periplasm]
   Genes: WP_091805838.1 or WP_091808181.1

77. Phosphatidate transport via ABC system (n-C14:0, periplasm)
   ATP [cytosol] + H2O [cytosol] + 1,2-ditetradecanoyl-sn-glycerol 3-phosphate [cytosol] -> ADP [cytosol] + H+ [cytosol] + Phosphate [cytosol] + 1,2-ditetradecanoyl-sn-glycerol 3-phosphate [periplasm]
   Genes: WP_091805838.1 or WP_091808181.1

78. Phosphatidate transport via ABC system (n-C14:1, periplasm)
   ATP [cytosol] + H2O [cytosol] + 1,2-ditetradec-7-enoyl-sn-glycerol 3-phosphate [cytosol] -> ADP [cytosol] + H+ [cytosol] + Phosphate [cytosol] + 1,2-ditetradec-7-enoyl-sn-glycerol 3-phosphate [periplasm]
   Genes: WP_091805838.1 or WP_091808181.1

79. Phosphatidate transport via ABC system (n-C16:0, periplasm)
   ATP [cytosol] + H2O [cytosol] + 1,2-dihexadecanoyl-sn-glycerol 3-phosphate [cytosol] -> ADP [cytosol] + H+ [cytosol] + Phosphate [cytosol] + 1,2-dihexadecanoyl-sn-glycerol 3-phosphate [periplasm]
   Genes: WP_091805838.1 or WP_091808181.1

80. Phosphatidate transport via ABC system (n-C16:1, periplasm)
   ATP [cytosol] + H2O [cytosol] + 1,2-dihexadec-9-enoyl-sn-glycerol 3-phosphate [cytosol] -> ADP [cytosol] + H+ [cytosol] + Phosphate [cytosol] + 1,2-dihexadec-9-enoyl-sn-glycerol 3-phosphate [periplasm]
   Genes: WP_091805838.1 or WP_091808181.1

81. Phosphatidate transport via ABC system (n-C18:0, periplasm)
   ATP [cytosol] + H2O [cytosol] + 1,2-dioctadecanoyl-sn-glycerol 3-phosphate [cytosol] -> ADP [cytosol] + H+ [cytosol] + Phosphate [cytosol] + 1,2-dioctadecanoyl-sn-glycerol 3-phosphate [periplasm]
   Genes: WP_091805838.1 or WP_091808181.1

82. Phosphatidate transport via ABC system (n-C18:1, periplasm)
   ATP [cytosol] + H2O [cytosol] + 1,2-dioctadec-11-enoyl-sn-glycerol 3-phosphate [cytosol] -> ADP [cytosol] + H+ [cytosol] + Phosphate [cytosol] + 1,2-dioctadec-11-enoyl-sn-glycerol 3-phosphate [periplasm]
   Genes: WP_091805838.1 or WP_091808181.1

83. Phosphatidylethanolamine transport via ABC system (n-C12:0, periplasm)
   ATP [cytosol] + H2O [cytosol] + Phosphatidylethanolamine (didodecanoyl, n-C12:0) [cytosol] -> ADP [cytosol] + H+ [cytosol] + Phosphate [cytosol] + Phosphatidylethanolamine (didodecanoyl, n-C12:0) [periplasm]
   Genes: WP_091800363.1 or WP_091805838.1 or WP_091808181.1

84. Phosphatidylethanolamine transport via ABC system (n-C14:0, periplasm)
   ATP [cytosol] + H2O [cytosol] + Phosphatidylethanolamine (ditetradecanoyl, n-C14:0) [cytosol] -> ADP [cytosol] + H+ [cytosol] + Phosphate [cytosol] + Phosphatidylethanolamine (ditetradecanoyl, n-C14:0) [periplasm]
   Genes: WP_091805838.1 or WP_091808181.1

85. Phosphatidylethanolamine transport via ABC system (n-C14:1, periplasm)
   ATP [cytosol] + H2O [cytosol] + Phosphatidylethanolamine (ditetradec-7-enoyl, n-C14:1) [cytosol] -> ADP [cytosol] + H+ [cytosol] + Phosphate [cytosol] + Phosphatidylethanolamine (ditetradec-7-enoyl, n-C14:1) [periplasm]
   Genes: WP_091805838.1 or WP_091808181.1

86. Phosphatidylethanolamine transport via ABC system (n-C16:0, periplasm)
   ATP [cytosol] + H2O [cytosol] + Phosphatidylethanolamine (dihexadecanoyl, n-C16:0) [cytosol] -> ADP [cytosol] + H+ [cytosol] + Phosphate [cytosol] + Phosphatidylethanolamine (dihexadecanoyl, n-C16:0) [periplasm]
   Genes: WP_091800363.1 or WP_091805838.1 or WP_091808181.1

87. Phosphatidylethanolamine transport via ABC system (n-C16:1, periplasm)
   ATP [cytosol] + H2O [cytosol] + Phosphatidylethanolamine (dihexadec-9enoyl, n-C16:1) [cytosol] -> ADP [cytosol] + H+ [cytosol] + Phosphate [cytosol] + Phosphatidylethanolamine (dihexadec-9enoyl, n-C16:1) [periplasm]
   Genes: WP_091800363.1 or WP_091805838.1 or WP_091808181.1

88. Phosphatidylethanolamine transport via ABC system (n-C18:0, periplasm)
   ATP [cytosol] + H2O [cytosol] + Phosphatidylethanolamine (dioctadecanoyl, n-C18:0) [cytosol] -> ADP [cytosol] + H+ [cytosol] + Phosphate [cytosol] + Phosphatidylethanolamine (dioctadecanoyl, n-C18:0) [periplasm]
   Genes: WP_091800363.1 or WP_091805838.1 or WP_091808181.1

89. Phosphatidylethanolamine transport via ABC system (n-C18:1, periplasm)
   ATP [cytosol] + H2O [cytosol] + Phosphatidylethanolamine (dioctadec-11-enoyl, n-C18:1) [cytosol] -> ADP [cytosol] + H+ [cytosol] + Phosphate [cytosol] + Phosphatidylethanolamine (dioctadec-11-enoyl, n-C18:1) [periplasm]
   Genes: WP_091800363.1 or WP_091805838.1 or WP_091808181.1

90. Phosphatidylglycerol transport via ABC system (n-C12:0, periplasm)
   ATP [cytosol] + H2O [cytosol] + Phosphatidylglycerol (didodecanoyl, n-C12:0) [cytosol] -> ADP [cytosol] + H+ [cytosol] + Phosphate [cytosol] + Phosphatidylglycerol (didodecanoyl, n-C12:0) [periplasm]
   Genes: WP_091805838.1 or WP_091808181.1

91. Phosphatidylglycerol transport via ABC system (n-C14:0, periplasm)
   ATP [cytosol] + H2O [cytosol] + Phosphatidylglycerol (ditetradecanoyl, n-C14:0) [cytosol] -> ADP [cytosol] + H+ [cytosol] + Phosphate [cytosol] + Phosphatidylglycerol (ditetradecanoyl, n-C14:0) [periplasm]
   Genes: WP_091805838.1 or WP_091808181.1

92. Phosphatidylglycerol transport via ABC system (n-C14:1, periplasm)
   ATP [cytosol] + H2O [cytosol] + Phosphatidylglycerol (ditetradec-7-enoyl, n-C14:1) [cytosol] -> ADP [cytosol] + H+ [cytosol] + Phosphate [cytosol] + Phosphatidylglycerol (ditetradec-7-enoyl, n-C14:1) [periplasm]
   Genes: WP_091805838.1 or WP_091808181.1

93. Phosphatidylglycerol transport via ABC system (n-C16:0, periplasm)
   ATP [cytosol] + H2O [cytosol] + Phosphatidylglycerol (dihexadecanoyl, n-C16:0) [cytosol] -> ADP [cytosol] + H+ [cytosol] + Phosphate [cytosol] + Phosphatidylglycerol (dihexadecanoyl, n-C16:0) [periplasm]
   Genes: WP_091805838.1 or WP_091808181.1

94. Phosphatidylglycerol transport via ABC system (n-C16:1, periplasm)
   ATP [cytosol] + H2O [cytosol] + Phosphatidylglycerol (dihexadec-9-enoyl, n-C16:1) [cytosol] -> ADP [cytosol] + H+ [cytosol] + Phosphate [cytosol] + Phosphatidylglycerol (dihexadec-9-enoyl, n-C16:1) [periplasm]
   Genes: WP_091805838.1 or WP_091808181.1

95. Phosphatidylglycerol transport via ABC system (n-C18:0, periplasm)
   ATP [cytosol] + H2O [cytosol] + Phosphatidylglycerol (dioctadecanoyl, n-C18:0) [cytosol] -> ADP [cytosol] + H+ [cytosol] + Phosphate [cytosol] + Phosphatidylglycerol (dioctadecanoyl, n-C18:0) [periplasm]
   Genes: WP_091805838.1 or WP_091808181.1

96. Phosphatidylglycerol transport via ABC system (n-C18:1, periplasm)
   ATP [cytosol] + H2O [cytosol] + Phosphatidylglycerol (dioctadec-11-enoyl, n-C18:1) [cytosol] -> ADP [cytosol] + H+ [cytosol] + Phosphate [cytosol] + Phosphatidylglycerol (dioctadec-11-enoyl, n-C18:1) [periplasm]
   Genes: WP_091805838.1 or WP_091808181.1

97. Phosphatidylglycerophosphate transport via ABC system (n-C16:0, periplasm)
   ATP [cytosol] + H2O [cytosol] + Phosphatidylglycerophosphate (dihexadecanoyl, n-C16:0) [cytosol] -> ADP [cytosol] + H+ [cytosol] + Phosphate [cytosol] + Phosphatidylglycerophosphate (dihexadecanoyl, n-C16:0) [periplasm]
   Genes: WP_091800363.1 or WP_091805838.1 or WP_091808181.1

98. Protoheme transport via ABC system (periplasm), EC 3.6.3.41
   ATP [cytosol] + H2O [cytosol] + Protoheme [cytosol] -> ADP [cytosol] + H+ [cytosol] + Phosphate [cytosol] + Protoheme [periplasm]

99. Phosphate transport in via three Na+ symporter (periplasm)
   3 Sodium [periplasm] + Phosphate [periplasm] -> 3 Sodium [cytosol] + Phosphate [cytosol]

100. Inorganic diphosphatase (one proton translocation) (periplasm), EC 3.6.1.1
   H2O [cytosol] + Diphosphate [cytosol] -> 2 Phosphate [cytosol] + H+ [periplasm]
   Genes: WP_091802902.1

101. L-proline transport via ABC system (periplasm)
   ATP [cytosol] + H2O [cytosol] + L-Proline [periplasm] -> ADP [cytosol] + H+ [cytosol] + Phosphate [cytosol] + L-Proline [cytosol]
   Genes: WP_091806933.1 and WP_091806936.1 and WP_091806938.1 and WP_091806940.1 and WP_091806942.1

102. L-proline reversible transport via proton symport (periplasm)
   H+ [periplasm] + L-Proline [periplasm] <-> H+ [cytosol] + L-Proline [cytosol]
   Genes: WP_091808282.1

103. L-Prolinylglycine (Pro-Gly) transport via ABC system (periplasm)
   ATP [cytosol] + H2O [cytosol] + L-Prolinylglycine [periplasm] -> ADP [cytosol] + H+ [cytosol] + Phosphate [cytosol] + L-Prolinylglycine [cytosol]
   Genes: (WP_091800962.1 and WP_091802378.1 and WP_091802719.1 and WP_091802720.1 and WP_091802727.1) or (WP_091802378.1 and WP_091802719.1 and WP_091802720.1 and WP_091802727.1 and WP_091804971.1)

104. Putrescine transport via ABC system (periplasm), EC 3.6.3.31
   ATP [cytosol] + H2O [cytosol] + Putrescine [periplasm] -> ADP [cytosol] + H+ [cytosol] + Phosphate [cytosol] + Putrescine [cytosol]
   Genes: WP_091795703.1

105. Pyruvate reversible transport via proton symport (periplasm)
   H+ [periplasm] + Pyruvate [periplasm] <-> H+ [cytosol] + Pyruvate [cytosol]
   Genes: WP_091794818.1

106. Pyruvate transport via sodium symport
   Sodium [periplasm] + Pyruvate [periplasm] -> Sodium [cytosol] + Pyruvate [cytosol]
   Genes: WP_091794818.1

107. D-ribose transport via ABC system (periplasm), EC 3.6.3.17
   ATP [cytosol] + H2O [cytosol] + D-Ribose [periplasm] -> ADP [cytosol] + H+ [cytosol] + Phosphate [cytosol] + D-Ribose [cytosol]
   Genes: WP_091794685.1

108. Salmochelin S4 transport via ABC system periplasm
   ATP [cytosol] + H2O [cytosol] + Salmochelin-S4 [cytosol] -> ADP [cytosol] + H+ [cytosol] + Phosphate [cytosol] + Salmochelin-S4 [periplasm]
   Genes: WP_091809383.1

109. L-serine reversible transport via proton symport (periplasm)
   H+ [periplasm] + L-Serine [periplasm] <-> H+ [cytosol] + L-Serine [cytosol]

110. Shikimate transport in via proton symport (periplasm)
   H+ [periplasm] + Shikimate [periplasm] -> H+ [cytosol] + Shikimate [cytosol]
   Genes: WP_091795412.1 or WP_091796996.1

111. Spermidine transport out via proton antiport (periplasm)
   Spermidine [cytosol] + H+ [periplasm] -> H+ [cytosol] + Spermidine [periplasm]
   Genes: WP_091806014.1

112. D Tartrate facilitated transport periplasm
   D-tartrate [periplasm] <-> D-tartrate [cytosol]

113. Taurine transport via ABC system (periplasm), EC 3.6.3.36
   ATP [cytosol] + H2O [cytosol] + Taurine [periplasm] -> ADP [cytosol] + H+ [cytosol] + Phosphate [cytosol] + Taurine [cytosol]
   Genes: (WP_091797963.1 and WP_091797968.1 and WP_091798829.1) or (WP_091804975.1 and WP_091804977.1 and WP_091804979.1)

114. L-valine transport via ABC system (periplasm)
   ATP [cytosol] + H2O [cytosol] + L-Valine [periplasm] -> ADP [cytosol] + H+ [cytosol] + Phosphate [cytosol] + L-Valine [cytosol]
   Genes: (WP_091798134.1 and WP_091806097.1 and WP_091806100.1 and WP_091809744.1 and WP_091809746.1) or (WP_091809730.1 and WP_091809732.1 and WP_091809734.1 and WP_091809744.1 and WP_091809746.1)

115. L-valine reversible transport via proton symport (periplasm)
   H+ [periplasm] + L-Valine [periplasm] <-> H+ [cytosol] + L-Valine [cytosol]

116. Vanillateproton symport transport
   H+ [periplasm] + Vanillate [periplasm] <-> H+ [cytosol] + Vanillate [cytosol]
   Genes: WP_091804909.1

117. L-arabinose transport via proton symport (periplasm)
   L-Arabinose [periplasm] + H+ [periplasm] <-> L-Arabinose [cytosol] + H+ [cytosol]
   Genes: WP_091804909.1

118. L-arabinose transport via proton antiport (periplasm)
   L-Arabinose [cytosol] + H+ [periplasm] -> H+ [cytosol] + L-Arabinose [periplasm]
   Genes: WP_091795481.1

119. Arsenate reversible transport via symport (periplasm)
   H+ [periplasm] + Arsenate [periplasm] <-> Arsenate [cytosol] + H+ [cytosol]

120. Arsenate transporter via sodium antiport (periplasm)
   Arsenate [cytosol] + Sodium [periplasm] -> Sodium [cytosol] + Arsenate [periplasm]
   Genes: WP_091795471.1

121. Citrate transport out via proton antiport (periplasm)
   Citrate [cytosol] + H+ [periplasm] -> H+ [cytosol] + Citrate [periplasm]

122. CITt kt
   Citrate [periplasm] + H+ [periplasm] -> Citrate [cytosol] + H+ [cytosol]
   Genes: WP_091797991.1

123. D-arabinose transport via proton symport (periplasm)
   H+ [periplasm] + D Arabinose [periplasm] -> H+ [cytosol] + D Arabinose [cytosol]
   Genes: WP_091804909.1

124. D-arabinose transport via proton antiport (periplasm)
   H+ [periplasm] + D Arabinose [cytosol] -> H+ [cytosol] + D Arabinose [periplasm]
   Genes: WP_091795481.1 or WP_091805943.1

125. Glutathione export via ABC system (cytoplasm to periplasm)
   ATP [cytosol] + Reduced glutathione [cytosol] + H2O [cytosol] -> ADP [cytosol] + H+ [cytosol] + Phosphate [cytosol] + Reduced glutathione [periplasm]
   Genes: WP_091804182.1

126. Reduced glutathione via ABC system (periplasm)
   ATP [cytosol] + H2O [cytosol] + Reduced glutathione [periplasm] -> ADP [cytosol] + Reduced glutathione [cytosol] + H+ [cytosol] + Phosphate [cytosol]
   Genes: (WP_091800958.1 and WP_091800962.1 and WP_091804849.1 and WP_091809297.1) or (WP_091800958.1 and WP_091804849.1 and WP_091804971.1 and WP_091809297.1)

127. L-lysine transport via ABC system (periplasm), EC 3.6.3.21
   ATP [cytosol] + H2O [cytosol] + L-Lysine [periplasm] -> ADP [cytosol] + H+ [cytosol] + L-Lysine [cytosol] + Phosphate [cytosol]
   Genes: WP_091806845.1 and WP_091806846.1

128. L-lysine transport out via proton antiport (cytoplasm to periplasm)
   L-Lysine [cytosol] + H+ [periplasm] -> H+ [cytosol] + L-Lysine [periplasm]
   Genes: WP_091808125.1

129. Melibiose transport in via symport (periplasm)
   H+ [periplasm] + Melibiose [periplasm] -> H+ [cytosol] + Melibiose [cytosol]
   Genes: WP_091808586.1

130. Melibiose transport in via antiport (periplasm)
   Melibiose [cytosol] + H+ [periplasm] -> H+ [cytosol] + Melibiose [periplasm]
   Genes: WP_091795481.1

131. L-threonine transport via ABC system (periplasm)
   ATP [cytosol] + H2O [cytosol] + L-Threonine [periplasm] -> ADP [cytosol] + H+ [cytosol] + Phosphate [cytosol] + L-Threonine [cytosol]
   Genes: WP_091809730.1 and WP_091809732.1 and WP_091809734.1 and WP_091809744.1 and WP_091809746.1

132. L-threonine efflux transport via proton antiport (periplasm)
   L-Threonine [cytosol] + H+ [periplasm] -> H+ [cytosol] + L-Threonine [periplasm]
   Genes: WP_091797796.1 or WP_091804581.1

Subsystem: Transport, Inner Membrane